One subsystem of EMBL GEMs Lactobacillus backii TMW 1 1989, a genome-scale metabolic model of Lactobacillus backii TMW 1 1989: 21 reactions and 22 genes.
The model file names no subsystems; reactions are grouped by the subsystem or pathway that their identifiers have in BiGG, VMH, KEGG or MetaCyc, so a group may be only a fragment of its pathway.

reaction | equation | compartment | EC | gene rule | PMID
3-deoxy-D-arabino-heptulosonate 7-phosphate synthetase | D-Erythrose 4-phosphate + H2O + Phosphoenolpyruvate → 2-Dehydro-3-deoxy-D-arabino-heptonate 7-phosphate + Phosphate | cytosol | 2.5.1.54 | aroF | -
3-dehydroquinate synthase | 2-Dehydro-3-deoxy-D-arabino-heptonate 7-phosphate → 3-Dehydroquinate + Phosphate | cytosol | 4.2.3.4 | AYR53_RS02310 | -
3-dehydroquinate dehydratase, irreversible | 3-Dehydroquinate → 3-Dehydroshikimate + H2O | cytosol | 4.2.1.10 | aroD | -
Shikimate dehydrogenase | 3-Dehydroshikimate + H+ + NADPH ⇌ NADP+ + Shikimate | cytosol | 1.1.1.282 | aroE or AYR53_RS03745 or aroE | -
Shikimate kinase | ATP + Shikimate → ADP + H+ + Shikimate 5-phosphate | cytosol | 2.7.1.71 | AYR53_RS02310 | -
3-phosphoshikimate 1-carboxyvinyltransferase | Phosphoenolpyruvate + Shikimate 5-phosphate ⇌ 5-O-(1-Carboxyvinyl)-3-phosphoshikimate + Phosphate | cytosol | 2.5.1.19 | aroA | -
Chorismate synthase | 5-O-(1-Carboxyvinyl)-3-phosphoshikimate → Chorismate + Phosphate | cytosol | 4.2.3.5 | aroC | -
Anthranilate synthase | Chorismate + L-Glutamine → Anthranilate + L-Glutamate + H+ + Pyruvate | cytosol | 4.1.3.27 | AYR53_RS01360 or AYR53_RS03100 or AYR53_RS01365 or (AYR53_RS01360 and AYR53_RS01365) | -
Anthranilate phosphoribosyltransferase | Anthranilate + 5-Phospho-alpha-D-ribose 1-diphosphate → Diphosphate + N-(5-Phospho-D-ribosyl)anthranilate | cytosol | 2.4.2.18 | AYR53_RS01360 or trpD | -
Phosphoribosylanthranilate isomerase (irreversible) | N-(5-Phospho-D-ribosyl)anthranilate → 1-(2-Carboxyphenylamino)-1-deoxy-D-ribulose 5-phosphate | cytosol | 5.3.1.24 | AYR53_RS01345 | -
Indole-3-glycerol-phosphate synthase | 1-(2-Carboxyphenylamino)-1-deoxy-D-ribulose 5-phosphate + H+ → C'-(3-Indolyl)-glycerol 3-phosphate + CO2 + H2O | cytosol | 4.1.1.48 | trpC | -
Tryptophan synthase (indoleglycerol phosphate) | C'-(3-Indolyl)-glycerol 3-phosphate + L-Serine → Glyceraldehyde 3-phosphate + H2O + L-Tryptophan | cytosol | 4.2.1.20 | trpA and trpB | -
Tryptophan synthase (indoleglycerol phosphate) | C'-(3-Indolyl)-glycerol 3-phosphate → Glyceraldehyde 3-phosphate + Indole | cytosol | 4.2.1.20 | trpA | -
Tryptophan synthase (indole) | Indole + L-Serine → H2O + L-Tryptophan | cytosol | 4.2.1.20 | trpB | -
Phenylalanine transaminase | 2-Oxoglutarate + L-Phenylalanine ⇌ L-Glutamate + Phenylpyruvate | cytosol | 2.6.1.9 | AYR53_RS02065 or hisH or hisC or AYR53_RS05515 | -
Tyrosine transaminase | 2-Oxoglutarate + L-Tyrosine ⇌ 3-(4-Hydroxyphenyl)pyruvate + L-Glutamate | cytosol | 2.6.1.1, 2.6.1.5, 2.6.1.57 | hisH or hisC or AYR53_RS05515 | -
Chorismate mutase | Chorismate → Prephenate | cytosol | 5.4.99.5 | aroF or AYR53_RS05560 | -
Prephenate dehydrogenase | NAD+ + Prephenate → 3-(4-Hydroxyphenyl)pyruvate + CO2 + NADH | cytosol | 1.3.1.12 | AYR53_RS02315 | -
Prephenate dehydratase | H+ + Prephenate → CO2 + H2O + Phenylpyruvate | cytosol | 4.2.1.91 | AYR53_RS05560 or AYR53_RS10675 | -
Quinate dehydrogenase | NAD+ + Quinate ⇌ 3-Dehydroquinate + 2 H+ + NADH | cytosol | 1.1.1.282 | aroE or aroE | -
Indole 3 pyruvate decarboxylase | H+ + Indolepyruvate ⇌ CO2 + Indole 3 acetaldehyde | cytosol | 4.1.1.74 | - | -

Subsystem: Tyrosine, Tryptophan, and Phenylalanine Metabolism